Biotin biosynthesis in Xanthomarina maritima

Class: Cofactor biosynthesis. Proteins placed by automatic annotation (unreviewed entries).

Sub-pathway: 7,8-diaminononanoate from 8-amino-7-oxononanoate (SAM route)
Step 1 of 1: adenosylmethionine--8-amino-7-oxononanoate transaminase (EC 2.6.1.62). Genes: bioA (FVF61_12355, A0A5D0FZV3)
  (8S)-8-amino-7-oxononanoate + S-adenosyl-L-methionine = S-adenosyl-4-methylsulfanyl-2-oxobutanoate + (7R,8S)-7,8-diammoniononanoate [RHEA:16861]

Sub-pathway: biotin from 7,8-diaminononanoate
Step 1 of 2: dethiobiotin synthase (EC 6.3.3.3). Genes: bioD (FVF61_12360, A0A5D0G1E6)
  (7R,8S)-7,8-diammoniononanoate + CO2 + ATP = (4R,5S)-dethiobiotin + ADP + phosphate + 3 H(+) [RHEA:15805]
Step 2 of 2: biotin synthase (EC 2.8.1.6). Genes: bioB (FVF61_12340, A0A5D0FZY8)
  (4R,5S)-dethiobiotin + (sulfur carrier)-SH + 2 reduced [2Fe-2S]-[ferredoxin] + 2 S-adenosyl-L-methionine = (sulfur carrier)-H + biotin + 2 5'-deoxyadenosine + 2 L-methionine + 2 oxidized [2Fe-2S]-[ferredoxin] [RHEA:22060]
